Organism: Jiangella anatolica. Proteins placed by automatic annotation (unreviewed entries).

Member: galactokinase (EC 2.7.1.6). Genes: galK (C1I92_04900, A0A2W2CYX8)
  alpha-D-galactose + ATP = alpha-D-galactose 1-phosphate + ADP + H(+) [RHEA:13553]
Member: UDP-glucose--hexose-1-phosphate uridylyltransferase (EC 2.7.7.12). Genes: galT (C1I92_04910, A0A2W2BEB4)
  alpha-D-galactose 1-phosphate + UDP-alpha-D-glucose = alpha-D-glucose 1-phosphate + UDP-alpha-D-galactose [RHEA:13989]
Member: UDP-glucose 4-epimerase (EC 5.1.3.2). Genes: galE (C1I92_04905, A0A2W2BY93)
  UDP-alpha-D-glucose = UDP-alpha-D-galactose [RHEA:22168]

Pathway: galactose metabolism (carbohydrate metabolism) in Jiangella anatolica.
